Lipoprotein biosynthesis (diacylglyceryl transfer) in Aquirufa nivalisilvae

Class: Protein modification. Proteins placed by automatic annotation (unreviewed entries).

Member: phosphatidylglycerol--prolipoprotein diacylglyceryl transferase (EC 2.5.1.145). Genes: umpA (HME7025_01901, A0A2S2DWH3)
  L-cysteinyl-[prolipoprotein] + a 1,2-diacyl-sn-glycero-3-phospho-(1'-sn-glycerol) = an S-1,2-diacyl-sn-glyceryl-L-cysteinyl-[prolipoprotein] + sn-glycerol 1-phosphate + H(+) [RHEA:56712]
